L-proline biosynthesis in Zingiber officinale

Class: Amino-acid biosynthesis. Proteins placed by automatic annotation (unreviewed entries).

Sub-pathway: L-glutamate 5-semialdehyde from L-glutamate
Step 2 of 2: glutamate-5-semialdehyde dehydrogenase (EC 1.2.1.41); glutamate 5-kinase (EC 2.7.2.11). Genes: ZIOFF_061981 (A0A8J5F4W6), ZIOFF_029982 (A0A8J5LGT7)
  L-glutamate 5-semialdehyde + phosphate + NADP(+) = L-glutamyl 5-phosphate + NADPH + H(+) [RHEA:19541]
  L-glutamate + ATP = L-glutamyl 5-phosphate + ADP [RHEA:14877]

Sub-pathway: L-proline from L-glutamate 5-semialdehyde
Step 1 of 1: pyrroline-5-carboxylate reductase (EC 1.5.1.2). Genes: ZIOFF_072698 (A0A8J5C680)
  L-proline + NAD(+) = (S)-1-pyrroline-5-carboxylate + NADH + 2 H(+) [RHEA:14105]
  L-proline + NADP(+) = (S)-1-pyrroline-5-carboxylate + NADPH + 2 H(+) [RHEA:14109]
Step 1 of 1: pyrroline-5-carboxylate reductase (EC 1.5.1.2). Genes: ZIOFF_070822 (A0A8J5EU77)
  L-proline + NADP(+) = (S)-1-pyrroline-5-carboxylate + NADPH + 2 H(+) [RHEA:14109]
  L-proline + NAD(+) = (S)-1-pyrroline-5-carboxylate + NADH + 2 H(+) [RHEA:14105]

Not placed at a step:
Other members. Genes: ZIOFF_016216 (A0A8J5HVN4), ZIOFF_012264 (A0A8J5LTT3)
